Organism: Zoysia japonica ssp. nagirizaki
Source: MapMan bin assignment (PLAZA 5.0)

Genes assigned to this bin (1):
- Zjn_sc00005.1.g05180.1.es.mkhc

MapMan bin: Protein modification > lipidation > glycophosphatidylinositol (GPI) anchor addition > GPI pre-assembly > GPI N-acetylglucosamine transferase complex > component PIG-H
Identifier: 18.3.4.1.1.3
Parent bin: Protein modification > lipidation > glycophosphatidylinositol (GPI) anchor addition > GPI pre-assembly > GPI N-acetylglucosamine transferase complex
